Zosma137g00220 targets
Zostera marina, PlantRegMap

Method: promoter scan with the factor's binding motif, no further support

Genes with the motif in their promoter (434):
Zosma100g00320, Zosma103g00060, Zosma103g00190, Zosma103g00700, Zosma103g00710, Zosma105g00230, Zosma105g00380, Zosma105g00690, Zosma105g00760, Zosma106g00260, Zosma106g00590, Zosma107g00120, Zosma108g00290, Zosma10g00790, Zosma112g00090, Zosma112g00610, Zosma113g00190, Zosma114g00170, Zosma114g00700, Zosma1159g00010, Zosma116g00300, Zosma116g00600, Zosma116g00610, Zosma116g00660, Zosma117g00360,
Zosma117g00710, Zosma118g00130, Zosma118g00200, Zosma119g00010, Zosma11g01210, Zosma11g01280, Zosma120g00230, Zosma120g00590, Zosma121g00030, Zosma121g00220, Zosma121g00710, Zosma123g00200, Zosma123g00400, Zosma123g00450, Zosma123g00760, Zosma124g00390, Zosma124g00400, Zosma125g00590, Zosma125g00700, Zosma126g00060, Zosma126g00130, Zosma128g00190, Zosma128g00210, Zosma128g00220, Zosma12g00610,
Zosma12g00620, Zosma132g00060, Zosma135g00520, Zosma139g00030, Zosma13g00170, Zosma13g00610, Zosma13g01260, Zosma1406g00010, Zosma143g00030, Zosma143g00190, Zosma145g00070, Zosma145g00160, Zosma147g00380, Zosma14g00380, Zosma14g00770, Zosma14g01760, Zosma150g00120, Zosma150g00370, Zosma154g00410, Zosma155g00160, Zosma156g00330, Zosma158g00160, Zosma159g00270, Zosma159g00280, Zosma15g00430,
Zosma15g00570, Zosma15g00780, Zosma15g00930, Zosma15g01290, Zosma15g01300, Zosma15g01530, Zosma15g01540, Zosma15g01570, Zosma161g00230, Zosma162g00260, Zosma162g00400, Zosma164g00240, Zosma166g00020, Zosma166g00100, Zosma166g00130, Zosma16g00020, Zosma16g00750, Zosma16g01250, Zosma171g00380, Zosma172g00360, Zosma172g00390, Zosma172g00400, Zosma172g00440, Zosma172g00460, Zosma174g00160,
Zosma177g00120, Zosma178g00230, Zosma178g00520, Zosma179g00040, Zosma180g00050, Zosma180g00080, Zosma181g00040, Zosma182g00210, Zosma182g00560, Zosma184g00120, Zosma185g00120, Zosma185g00520, Zosma185g00560, Zosma186g00050, Zosma189g00200, Zosma189g00500, Zosma18g00020, Zosma18g00040, Zosma18g00310, Zosma18g00650, Zosma18g00790, Zosma18g00870, Zosma18g01140, Zosma190g00020, Zosma190g00070,
Zosma192g00490, Zosma193g00370, Zosma195g00250, Zosma195g00260, Zosma196g00140, Zosma196g00400, Zosma196g00410, Zosma197g00030, Zosma197g00040, Zosma197g00150, Zosma19g00190, Zosma19g00420, Zosma19g00460, Zosma19g00900, Zosma19g01020, Zosma19g01130, Zosma1g01590, Zosma1g02520, Zosma1g03550, Zosma1g03600, Zosma1g03620, Zosma201g00060, Zosma201g00070, Zosma201g00150, Zosma202g00360,
Zosma202g00370, Zosma202g00460, Zosma206g00070, Zosma207g00110, Zosma2082g00010, Zosma208g00290, Zosma20g00470, Zosma213g00210, Zosma214g00360, Zosma216g00100, Zosma217g00080, Zosma217g00110, Zosma218g00060, Zosma21g00410, Zosma221g00180, Zosma221g00280, Zosma223g00420, Zosma225g00260, Zosma22g01040, Zosma22g01120, Zosma22g01360, Zosma22g01370, Zosma235g00170, Zosma236g00130, Zosma237g00030,
Zosma239g00230, Zosma23g00250, Zosma23g00750, Zosma23g00800, Zosma23g00840, Zosma23g01030, Zosma243g00040, Zosma246g00230, Zosma246g00380, Zosma248g00050, Zosma248g00110, Zosma248g00460, Zosma249g00040, Zosma24g00080, Zosma24g00480, Zosma24g00830, Zosma24g01020, Zosma24g01030, Zosma24g01140, Zosma24g01450, Zosma25g00190, Zosma25g00310, Zosma25g00320, Zosma25g00620, Zosma25g00720,
Zosma261g00030, Zosma26g00490, Zosma270g00020, Zosma270g00200, Zosma270g00210, Zosma273g00040, Zosma277g00110, Zosma277g00140, Zosma278g00170, Zosma27g01210, Zosma281g00120, Zosma288g00140, Zosma288g00270, Zosma289g00200, Zosma289g00250, Zosma289g00320, Zosma290g00050, Zosma292g00150, Zosma294g00250, Zosma296g00110, Zosma29g00920, Zosma2g00050, Zosma2g01290, Zosma2g02620, Zosma2g02690,
Zosma2g03360, Zosma2g03650, Zosma305g00040, Zosma305g00140, Zosma30g00070, Zosma30g00530, Zosma310g00020, Zosma310g00190, Zosma31g00050, Zosma31g01200, Zosma31g01510, Zosma31g01540, Zosma320g00050, Zosma324g00250, Zosma32g00160, Zosma32g00170, Zosma330g00130, Zosma331g00130, Zosma338g00110, Zosma339g00100, Zosma33g00790, Zosma33g00860, Zosma33g01260, Zosma33g01280, Zosma340g00030,
Zosma342g00050, Zosma345g00050, Zosma345g00140, Zosma34g00850, Zosma34g01090, Zosma34g01140, Zosma35g00480, Zosma35g00680, Zosma362g00010, Zosma367g00010, Zosma367g00110, Zosma371g00010, Zosma374g00070, Zosma376g00060, Zosma377g00040, Zosma37g00050, Zosma37g00590, Zosma37g00820, Zosma386g00050, Zosma389g00070, Zosma38g00860, Zosma38g00920, Zosma38g00960, Zosma38g01250, Zosma38g01270,
Zosma38g01340, Zosma38g01350, Zosma393g00050, Zosma39g00090, Zosma39g00470, Zosma3g00040, Zosma408g00010, Zosma408g00130, Zosma415g00100, Zosma41g00760, Zosma41g00860, Zosma427g00050, Zosma42g00370, Zosma42g00510, Zosma431g00050, Zosma4328g00010, Zosma438g00040, Zosma438g00080, Zosma439g00010, Zosma439g00020, Zosma43g00300, Zosma43g00880, Zosma445g00050, Zosma44g00030, Zosma44g00280,
Zosma44g01110, Zosma44g01510, Zosma451g00020, Zosma46g00400, Zosma46g00410, Zosma47g00700, Zosma48g00590, Zosma48g00600, Zosma48g00670, Zosma48g00860, Zosma49g00110, Zosma49g00530, Zosma49g00540, Zosma49g00570, Zosma4g00080, Zosma4g00290, Zosma4g00410, Zosma4g00580, Zosma4g00900, Zosma4g01180, Zosma4g01990, Zosma4g02070, Zosma50g00280, Zosma52g00480, Zosma52g01130,
Zosma52g01210, Zosma52g01220, Zosma52g01290, Zosma53g00080, Zosma53g00290, Zosma53g00550, Zosma53g00740, Zosma54g00540, Zosma54g00730, Zosma54g00950, Zosma54g01010, Zosma54g01020, Zosma54g01150, Zosma55g00280, Zosma55g00290, Zosma55g00350, Zosma55g00650, Zosma5670g00010, Zosma572g00010, Zosma57g00500, Zosma58g00130, Zosma58g00190, Zosma58g00780, Zosma59g00160, Zosma59g00580,
Zosma59g00730, Zosma5g00410, Zosma5g01970, Zosma5g02040, Zosma5g02130, Zosma623g00060, Zosma628g00010, Zosma62g00210, Zosma637g00030, Zosma63g00190, Zosma63g00200, Zosma63g00690, Zosma64g00340, Zosma65g00100, Zosma65g00320, Zosma65g00390, Zosma65g01070, Zosma66g00500, Zosma67g00370, Zosma67g00460, Zosma68g00010, Zosma68g00450, Zosma694g00020, Zosma69g00110, Zosma6g00730,
Zosma6g00830, Zosma6g00840, Zosma6g00970, Zosma6g01820, Zosma6g02290, Zosma70g00430, Zosma70g00740, Zosma71g00360, Zosma71g00480, Zosma72g00180, Zosma72g00380, Zosma73g00160, Zosma74g00600, Zosma75g00730, Zosma76g00560, Zosma76g01010, Zosma77g00380, Zosma784g00010, Zosma7g00480, Zosma7g01570, Zosma80g00090, Zosma80g00330, Zosma81g00440, Zosma81g00630, Zosma82g00170,
Zosma82g00580, Zosma83g00470, Zosma85g00480, Zosma85g00770, Zosma85g00830, Zosma87g00110, Zosma87g00160, Zosma87g00500, Zosma87g00540, Zosma87g00590, Zosma88g00080, Zosma88g00410, Zosma89g01020, Zosma8g00740, Zosma8g01240, Zosma8g01390, Zosma8g01410, Zosma8g01640, Zosma91g00070, Zosma91g00080, Zosma91g00490, Zosma91g00560, Zosma93g00640, Zosma94g00150, Zosma94g00500,
Zosma970g00020, Zosma97g00200, Zosma97g00290, Zosma97g00620, Zosma98g00570, Zosma99g00650, Zosma99g00660, Zosma9g01400, Zosma9g01580
